APOO: predicted functional interactions
Reactome functional interaction network. Organism: Homo sapiens.

- APOO has a predicted functional interaction (classifier score) with CYC1 (0.91), OMA1 (0.89), SLC25A46 (0.89), UQCC3 (0.89).